AGORA2 Clostridium disporicum 2789STDY5608827: Pyrimidine synthesis
Organism: Clostridium disporicum 2789STDY5608827
23 reactions and 19 genes.

- 2 ATP + L-glutamine + H2O + Bicarbonate => 2 ADP + Carbamoyl phosphate + L-glutamate + 2 H+ + phosphate in the cytosol. Carbamoyl-Phosphate Synthase (Glutamine-Hydrolysing) (EC 6.3.5.5), encoded by ARA36_RS10235 and ARA36_RS10230.
- L-aspartate + Carbamoyl phosphate => N-Carbamoyl-L-aspartate + H+ + phosphate in the cytosol. aspartate carbamoyltransferase (EC 2.1.3.2), encoded by ARA36_RS03220 or ARA36_RS03225.
- (S)-dihydroorotate + H2O <=> N-Carbamoyl-L-aspartate + H+ in the cytosol. Dihydroorotase (EC 3.5.2.3), encoded by ARA36_RS03230.
- ATP + L-glutamine + H2O + UTP => ADP + CTP + L-glutamate + 2 H+ + phosphate in the cytosol. CTP Synthase (Glutamine) (EC 6.3.4.2), encoded by ARA36_RS09890.
- (S)-dihydroorotate + Ubiquinone-8 => Orotate + Ubiquinol-8 in the cytosol. dihydoorotic acid dehydrogenase (quinone8) (EC 1.3.5.2), encoded by ARA36_RS03245 and ARA36_RS03240.
- Orotate + 5-Phospho-alpha-D-ribose 1-diphosphate => Orotidine 5-phosphate + Diphosphate in the cytosol. Orotidine-5-phosphate pyrophosphate phosphoribosyltransferase (EC 2.4.2.10), encoded by ARA36_RS00870.
- H+ + Orotidine 5-phosphate => CO2 + UMP in the cytosol. Orotidine-5-Phosphate Decarboxylase (EC 4.1.1.23), encoded by ARA36_RS03235.
- (S)-dihydroorotate + Menaquinone 8 => Menaquinol 8 + Orotate in the cytosol. dihydroorotic acid (menaquinone-8) (EC 1.3.5.2), encoded by ARA36_RS03245 and ARA36_RS03240.
- ATP + Uridine => ADP + H+ + UMP in the cytosol. Uridine Kinase (ATP:Uridine) (EC 2.7.1.213, 2.7.1.48), encoded by ARA36_RS01665 or ARA36_RS14325.
- Cytidine + dCTP => CMP + dCDP + H+ in the cytosol. cytidine kinase (dCTP:Cytidine) (EC 2.7.1.48), encoded by ARA36_RS01665.
- Cytidine + dUTP => CMP + dUDP + H+ in the cytosol. cytidine kinase (dUTP:Cytidine) (EC 2.7.1.48), encoded by ARA36_RS01665.
- Cytidine + dATP => CMP + dADP + H+ in the cytosol. cytidine kinase (dATP:Cytidine) (EC 2.7.1.48), encoded by ARA36_RS01665.
- Cytidine + dGTP => CMP + dGDP + H+ in the cytosol. cytidine kinase (dGTP:Cytidine) (EC 2.7.1.48), encoded by ARA36_RS01665.
- Cytidine + dTTP => CMP + dTDP + H+ in the cytosol. cytidine kinase (dTTP:Cytidine) (EC 2.7.1.48), encoded by ARA36_RS01665.
- GTP + Uridine => GDP + H+ + UMP in the cytosol. uridine kinase (GTP:Uridine) (EC 2.7.1.48), encoded by ARA36_RS01665 or ARA36_RS14325.
- ITP(3-) + Uridine => H+ + IDP(3-) + UMP in the cytosol. uridine kinase (ITP:Uridine) (EC 2.7.1.48), encoded by ARA36_RS01665 or ARA36_RS14325.
- Uridine + UTP => H+ + UDP + UMP in the cytosol. uridine kinase (UTP:Uridine) (EC 2.7.1.48), encoded by ARA36_RS01665.
- dCTP + Uridine => dCDP + H+ + UMP in the cytosol. uridine kinase (dCTP:Uridine) (EC 2.7.1.48), encoded by ARA36_RS01665.
- dUTP + Uridine => dUDP + H+ + UMP in the cytosol. uridine kinase (dUTP:Uridine) (EC 2.7.1.48), encoded by ARA36_RS01665.
- dATP + Uridine => dADP + H+ + UMP in the cytosol. uridine kinase (dATP:Uridine) (EC 2.7.1.48), encoded by ARA36_RS01665.
- dGTP + Uridine => dGDP + H+ + UMP in the cytosol. uridine kinase (dGTP:Uridine) (EC 2.7.1.48), encoded by ARA36_RS01665.
- dTTP + Uridine => dTDP + H+ + UMP in the cytosol. uridine kinase (dTTP:Uridine) (EC 2.7.1.48), encoded by ARA36_RS01665.
- alpha-D-Ribose 5-phosphate + uracil <=> H2O + Pseudouridine 5-phosphate in the cytosol. yUMP synthetase (EC 4.2.1.70), encoded by ((ARA36_RS12370 or ARA36_RS05270) and ARA36_RS05165) or (ARA36_RS08610 and unknown gene and ARA36_RS02300 and unknown gene and ARA36_RS00860 and ARA36_RS12800).